# Protein modification > phosphorylation > protein serine/threonine phosphatase superfamily > PPP Fe-Zn-dependent phosphatase families > PP4-class phosphatase complex > regulatory component PP4R2L

Organism: Beta vulgaris
Source: MapMan bin assignment (PLAZA 5.0)

Genes assigned to this bin (1):
- EL10Ac7g17391

Identifier: 18.4.25.1.3.2
Parent bin: Protein modification > phosphorylation > protein serine/threonine phosphatase superfamily > PPP Fe-Zn-dependent phosphatase families > PP4-class phosphatase complex
